# Pyruvate metabolism - Spiroplasma chinense
KEGG pathway schi00620
Organism: Spiroplasma chinense (Prokaryotes > Bacteria > Mycoplasmatota > Spiroplasma)
Derived from the reference map by orthology, which does not show that the pathway is active here.
Class: Metabolism > Carbohydrate metabolism

## Pyruvate oxidation, pyruvate => acetyl-CoA (module M00307, complete in this genome)
Step 1: Pyruvate + Thiamin diphosphate => 2-(alpha-Hydroxyethyl)thiamine diphosphate. Pyruvate + Thiamin diphosphate <=> 2-(alpha-Hydroxyethyl)thiamine diphosphate + CO2 (R00014, EC 1.2.4.1). Catalysed by pyruvate dehydrogenase E1 component subunit alpha: pdhA (SCHIN_v1c08310); pyruvate dehydrogenase E1 component subunit beta: pdhB (SCHIN_v1c08320).
Step 2: 2-(alpha-Hydroxyethyl)thiamine diphosphate + Enzyme N6-(lipoyl)lysine <=> [Dihydrolipoyllysine-residue acetyltransferase] S-acetyldihydrolipoyllysine + Thiamin diphosphate (R03270, EC 1.2.4.1). Catalysed by pyruvate dehydrogenase E1 component subunit alpha: pdhA; pyruvate dehydrogenase E1 component subunit beta: pdhB.
Step 3: [Dihydrolipoyllysine-residue acetyltransferase] S-acetyldihydrolipoyllysine <=> Acetyl-CoA + Enzyme N6-(dihydrolipoyl)lysine. Acetyl-CoA + Enzyme N6-(dihydrolipoyl)lysine <=> CoA + [Dihydrolipoyllysine-residue acetyltransferase] S-acetyldihydrolipoyllysine (R02569, EC 2.3.1.12). Catalysed by pyruvate dehydrogenase E2 component (dihydrolipoyllysine-residue acetyltransferase): pdhC (SCHIN_v1c08330).
- Alternative to steps 1-3: Pyruvate => Acetyl-CoA. Pyruvate + CoA + NAD+ <=> Acetyl-CoA + CO2 + NADH + H+ (R00209, EC 1.2.1.104). Catalysed by pyruvate dehydrogenase E1 component subunit alpha: pdhA; pyruvate dehydrogenase E1 component subunit beta: pdhB; dihydrolipoyl dehydrogenase: pdhD (SCHIN_v1c08340); pyruvate dehydrogenase E2 component (dihydrolipoyllysine-residue acetyltransferase): pdhC.
Step 4: Enzyme N6-(dihydrolipoyl)lysine <=> Enzyme N6-(lipoyl)lysine. Enzyme N6-(dihydrolipoyl)lysine + NAD+ <=> Enzyme N6-(lipoyl)lysine + NADH + H+ (R07618, EC 1.8.1.4). Catalysed by dihydrolipoyl dehydrogenase: pdhD.

## Phosphate acetyltransferase-acetate kinase pathway, acetyl-CoA => acetate (module M00579, complete in this genome)
Step 1: Acetyl-CoA <=> Acetyl phosphate. Acetyl-CoA + Orthophosphate <=> CoA + Acetyl phosphate (R00230, EC 2.3.1.8). Catalysed by phosphate acetyltransferase: eutD (SCHIN_v1c10560).
Step 2: Acetyl phosphate <=> Acetate. ATP + Acetate <=> ADP + Acetyl phosphate (R00315, EC 2.7.2.1). Catalysed by acetate kinase: ackA (SCHIN_v1c10550).

## Further reactions
- Phosphoenolpyruvate => Pyruvate. ATP + Pyruvate <=> ADP + Phosphoenolpyruvate (R00200, EC 2.7.1.40). Catalysed by pyruvate kinase: pyk (SCHIN_v1c03390), pyk (SCHIN_v1c03430).
- Acetyl-CoA + Formate <=> Pyruvate. Acetyl-CoA + Formate <=> CoA + Pyruvate (R00212, EC 2.3.1.54). Catalysed by formate C-acetyltransferase: pflD (SCHIN_v1c10610).
- (S)-Malate <=> Pyruvate. (S)-Malate + NAD+ <=> Pyruvate + CO2 + NADH + H+ (R00214, EC 1.1.1.38). Catalysed by malate dehydrogenase (oxaloacetate-decarboxylating): maeA (SCHIN_v1c06450).
- Phosphoenolpyruvate => Pyruvate. Nucleoside triphosphate + Pyruvate <=> NDP + Phosphoenolpyruvate (R02320, EC 2.7.1.40). Catalysed by pyruvate kinase: pyk.
- (S)-Lactate <=> Pyruvate. (S)-Lactate + NAD+ <=> Pyruvate + NADH + H+ (R00703, EC 1.1.1.27). Catalysed by L-lactate dehydrogenase: ldh (SCHIN_v1c01180).
- Acetaldehyde <=> Acetyl-CoA. Acetaldehyde + CoA + NAD+ <=> Acetyl-CoA + NADH + H+ (R00228, EC 1.2.1.10). Catalysed by acetaldehyde dehydrogenase / alcohol dehydrogenase: adhE (SCHIN_v1c10620).
- Ethanol <=> Acetaldehyde. Ethanol + NAD+ <=> Acetaldehyde + NADH + H+ (R00754, EC 1.1.1.1). Catalysed by acetaldehyde dehydrogenase / alcohol dehydrogenase: adhE.
- (R)-S-Lactoylglutathione => (R)-Lactate. (R)-S-Lactoylglutathione + H2O <=> Glutathione + (R)-Lactate (R01736, EC 3.1.2.6). Catalysed by hydroxyacylglutathione hydrolase: gloB (SCHIN_v1c06660), gloB (SCHIN_v1c07230).

## Modules complete in this genome
- Phosphate acetyltransferase-acetate kinase pathway, acetyl-CoA => acetate (M00579)
- Pyruvate oxidation, pyruvate => acetyl-CoA (M00307)
